Zpz_sc01317.1.g00150.1.am.mk targets (part 5 of 18)
Zoysia pacifica, PlantRegMap

Genes with the motif in their promoter, continued:
Zpz_sc00349.1.g00320.1.am.mk, Zpz_sc00620.1.g00050.1.am.mk, Zpz_sc00275.1.g00030.1.am.mk, Zpz_sc00001.1.g03050.1.am.mk, Zpz_sc00938.1.g00160.1.sm.mkhc, Zpz_sc03263.1.g00070.1.sm.mkhc, Zpz_sc00529.1.g00270.1.sm.mk, Zpz_sc00032.1.g00700.1.am.mkhc, Zpz_sc01950.1.g00040.1.am.mk, Zpz_sc04115.1.g00010.1.am.mkhc, Zpz_sc03271.1.g00070.1.am.mk, Zpz_sc00425.1.g00100.1.am.mk, Zpz_sc00259.1.g00010.1.am.mk, Zpz_sc00339.1.g00360.1.am.mk, Zpz_sc01954.1.g00010.1.am.mk, Zpz_sc03603.1.g00040.1.sm.mk, Zpz_sc01721.1.g00050.1.am.mk, Zpz_sc02006.1.g00140.1.am.mk, Zpz_sc00143.1.g00020.1.sm.mk, Zpz_sc01467.1.g00100.1.sm.mk, Zpz_sc00018.1.g00660.1.sm.mk, Zpz_sc02118.1.g00100.1.sm.mkhc, Zpz_sc00110.1.g00620.1.sm.mkhc, Zpz_sc00119.1.g00250.1.sm.mkhc, Zpz_sc01250.1.g00090.1.sm.mkhc,
Zpz_sc00786.1.g00080.1.sm.mk, Zpz_sc02833.1.g00070.1.sm.mkhc, Zpz_sc01942.1.g00090.1.am.mk, Zpz_sc02611.1.g00010.1.am.mk, Zpz_sc01092.1.g00020.1.am.mk, Zpz_sc00174.1.g00320.1.am.mk, Zpz_sc01720.1.g00030.1.sm.mkhc, Zpz_sc00046.1.g00690.1.sm.mkhc, Zpz_sc00200.1.g00390.1.am.mkhc, Zpz_sc00058.1.g00180.1.am.mk, Zpz_sc02210.1.g00080.1.am.mk, Zpz_sc00747.1.g00070.1.sm.mk, Zpz_sc03021.1.g00070.1.am.mk, Zpz_sc01461.1.g00020.1.am.mk, Zpz_sc00334.1.g00040.1.am.mk, Zpz_sc00236.1.g00120.1.am.mkhc, Zpz_sc03476.1.g00010.1.am.mk, Zpz_sc03500.1.g00030.1.sm.mkhc, Zpz_sc00336.1.g00130.1.sm.mk, Zpz_sc00417.1.g00030.1.am.mk, Zpz_sc00243.1.g00180.1.sm.mk, Zpz_sc00370.1.g00240.1.am.mk, Zpz_sc04907.1.g00020.1.am.mk, Zpz_sc03255.1.g00020.1.am.mk, Zpz_sc02679.1.g00100.1.sm.mk,
Zpz_sc02905.1.g00050.1.sm.mk, Zpz_sc01080.1.g00250.1.am.mk, Zpz_sc01067.1.g00280.1.am.mk, Zpz_sc01746.1.g00060.1.am.mk, Zpz_sc04530.1.g00010.1.sm.mk, Zpz_sc01085.1.g00190.1.sm.mkhc, Zpz_sc04464.1.g00040.1.sm.mkhc, Zpz_sc01469.1.g00060.1.sm.mkhc, Zpz_sc00603.1.g00110.1.am.mk, Zpz_sc00001.1.g01800.1.am.mk, Zpz_sc03211.1.g00070.1.sm.mk, Zpz_sc04757.1.g00010.1.am.mk, Zpz_sc00733.1.g00180.1.sm.mkhc, Zpz_sc00945.1.g00150.1.sm.mk, Zpz_sc01771.1.g00110.1.sm.mkhc, Zpz_sc01567.1.g00060.1.sm.mk, Zpz_sc00354.1.g00070.1.am.mk, Zpz_sc01165.1.g00240.1.sm.mk, Zpz_sc00546.1.g00170.1.am.mk, Zpz_sc02693.1.g00030.1.am.mk, Zpz_sc00609.1.g00260.1.sm.mkhc, Zpz_sc02108.1.g00060.1.am.mk, Zpz_sc01777.1.g00040.1.am.mk, Zpz_sc01482.1.g00210.1.sm.mk, Zpz_sc01210.1.g00090.1.sm.mk,
Zpz_sc00637.1.g00080.1.am.mk, Zpz_sc00257.1.g00270.1.am.mk, Zpz_sc01900.1.g00150.1.sm.mk, Zpz_sc04118.1.g00030.1.am.mk, Zpz_sc01162.1.g00050.1.am.mkhc, Zpz_sc00217.1.g00300.1.sm.mk, Zpz_sc00309.1.g00460.1.sm.mk, Zpz_sc03273.1.g00040.1.am.mk, Zpz_sc00964.1.g00140.1.am.mk, Zpz_sc00957.1.g00300.1.am.mk, Zpz_sc00797.1.g00170.1.sm.mkhc, Zpz_sc01885.1.g00110.1.sm.mk, Zpz_sc04146.1.g00040.1.sm.mkhc, Zpz_sc01710.1.g00010.1.sm.mk, Zpz_sc01547.1.g00190.1.am.mk, Zpz_sc00982.1.g00140.1.sm.mk, Zpz_sc00422.1.g00350.1.sm.mkhc, Zpz_sc00529.1.g00390.1.sm.mkhc, Zpz_sc02833.1.g00060.1.am.mk, Zpz_sc00224.1.g00200.1.sm.mkhc, Zpz_sc01254.1.g00190.1.am.mk, Zpz_sc00911.1.g00200.1.am.mk, Zpz_sc00222.1.g00090.1.am.mk, Zpz_sc00548.1.g00060.1.sm.mkhc, Zpz_sc02983.1.g00070.1.am.mk,
Zpz_sc00522.1.g00390.1.sm.mk, Zpz_sc03148.1.g00040.1.am.mk, Zpz_sc02618.1.g00080.1.am.mk, Zpz_sc00533.1.g00070.1.sm.mk, Zpz_sc00169.1.g00350.1.am.mk, Zpz_sc07824.1.g00010.1.am.mk, Zpz_sc01027.1.g00030.1.am.mk, Zpz_sc04868.1.g00010.1.sm.mk, Zpz_sc02627.1.g00120.1.am.mkhc, Zpz_sc00034.1.g00410.1.am.mk, Zpz_sc00045.1.g00110.1.sm.mk, Zpz_sc00466.1.g00280.1.am.mk, Zpz_sc00565.1.g00440.1.am.mk, Zpz_sc02071.1.g00090.1.am.mkhc, Zpz_sc02400.1.g00080.1.sm.mk, Zpz_sc00277.1.g00100.1.sm.mkhc, Zpz_sc01229.1.g00160.1.sm.mk, Zpz_sc00237.1.g00360.1.am.mk, Zpz_sc00801.1.g00060.1.am.mk, Zpz_sc02074.1.g00090.1.sm.mkhc, Zpz_sc00029.1.g00930.1.am.mk, Zpz_sc02236.1.g00030.1.am.mk, Zpz_sc02671.1.g00070.1.sm.mkhc, Zpz_sc01665.1.g00050.1.sm.mk, Zpz_sc00119.1.g00260.1.sm.mk,
Zpz_sc01790.1.g00160.1.sm.mkhc, Zpz_sc02403.1.g00050.1.sm.mk, Zpz_sc02210.1.g00030.1.sm.mkhc, Zpz_sc00115.1.g00140.1.sm.mk, Zpz_sc00039.1.g00320.1.am.mk, Zpz_sc00730.1.g00140.1.sm.mkhc, Zpz_sc00472.1.g00200.1.sm.mkhc, Zpz_sc02768.1.g00040.1.am.mkhc, Zpz_sc01752.1.g00090.1.sm.mk, Zpz_sc03867.1.g00040.1.sm.mkhc, Zpz_sc00007.1.g01490.1.sm.mkhc, Zpz_sc01948.1.g00040.1.sm.mk, Zpz_sc00372.1.g00070.1.am.mkhc, Zpz_sc00232.1.g00180.1.sm.mkhc, Zpz_sc00107.1.g00310.1.am.mk, Zpz_sc00657.1.g00090.1.am.mk, Zpz_sc00350.1.g00140.1.sm.mkhc, Zpz_sc01710.1.g00080.1.am.mk, Zpz_sc01689.1.g00150.1.sm.mkhc, Zpz_sc01971.1.g00020.1.am.mk, Zpz_sc01579.1.g00080.1.sm.mkhc, Zpz_sc00370.1.g00380.1.am.mk, Zpz_sc00964.1.g00300.1.sm.mk, Zpz_sc01314.1.g00170.1.sm.mkhc, Zpz_sc00287.1.g00210.1.am.mk,
Zpz_sc04113.1.g00010.1.sm.mk, Zpz_sc03337.1.g00030.1.sm.mkhc, Zpz_sc00050.1.g00960.1.am.mk, Zpz_sc00403.1.g00140.1.sm.mkhc, Zpz_sc01222.1.g00190.1.sm.mkhc, Zpz_sc00774.1.g00210.1.am.mk, Zpz_sc04089.1.g00010.1.am.mk, Zpz_sc00254.1.g00110.1.sm.mk, Zpz_sc00999.1.g00310.1.am.mk, Zpz_sc02200.1.g00030.1.am.mk, Zpz_sc00062.1.g00210.1.sm.mkhc, Zpz_sc00257.1.g00310.1.sm.mk, Zpz_sc00418.1.g00350.1.sm.mk, Zpz_sc00767.1.g00030.1.sm.mk, Zpz_sc00314.1.g00490.1.sm.mk, Zpz_sc00124.1.g00220.1.sm.mkhc, Zpz_sc00657.1.g00220.1.am.mkhc, Zpz_sc00891.1.g00040.1.sm.mkhc, Zpz_sc00014.1.g00700.1.sm.mkhc, Zpz_sc00539.1.g00290.1.am.mk, Zpz_sc00046.1.g00270.1.sm.mkhc, Zpz_sc04043.1.g00060.1.am.mk, Zpz_sc05126.1.g00030.1.sm.mkhc, Zpz_sc00158.1.g00090.1.am.mkhc, Zpz_sc00628.1.g00300.1.am.mk,
Zpz_sc03132.1.g00020.1.sm.mkhc, Zpz_sc00077.1.g00270.1.sm.mkhc, Zpz_sc00737.1.g00070.1.am.mk, Zpz_sc03343.1.g00030.1.am.mk, Zpz_sc01591.1.g00030.1.sm.mk, Zpz_sc01721.1.g00140.1.sm.mkhc, Zpz_sc00095.1.g00340.1.am.mk, Zpz_sc00022.1.g00340.1.am.mk, Zpz_sc00007.1.g00440.1.am.mk, Zpz_sc00014.1.g00120.1.am.mk, Zpz_sc00143.1.g00540.1.sm.mkhc, Zpz_sc01469.1.g00050.1.sm.mkhc, Zpz_sc02156.1.g00100.1.am.mk, Zpz_sc00392.1.g00240.1.am.mk, Zpz_sc05183.1.g00010.1.am.mk, Zpz_sc01800.1.g00010.1.sm.mk, Zpz_sc00145.1.g00400.1.am.mk, Zpz_sc00620.1.g00030.1.am.mk, Zpz_sc01096.1.g00120.1.sm.mkhc, Zpz_sc04188.1.g00040.1.sm.mkhc, Zpz_sc00160.1.g00220.1.sm.mkhc, Zpz_sc00227.1.g00530.1.sm.mk, Zpz_sc00418.1.g00160.1.sm.mkhc, Zpz_sc00589.1.g00150.1.am.mkhc, Zpz_sc01560.1.g00120.1.am.mk,
Zpz_sc01248.1.g00010.1.am.mk, Zpz_sc02300.1.g00020.1.am.mk, Zpz_sc02919.1.g00050.1.am.mk, Zpz_sc00406.1.g00230.1.sm.mkhc, Zpz_sc00277.1.g00430.1.sm.mkhc, Zpz_sc00898.1.g00010.1.sm.mkhc, Zpz_sc04403.1.g00020.1.am.mk, Zpz_sc03200.1.g00060.1.sm.mkhc, Zpz_sc00008.1.g00770.1.sm.mkhc, Zpz_sc01212.1.g00210.1.sm.mk, Zpz_sc01156.1.g00040.1.am.mk, Zpz_sc00416.1.g00010.1.sm.mk, Zpz_sc01454.1.g00120.1.sm.mkhc, Zpz_sc00443.1.g00310.1.sm.mkhc, Zpz_sc01547.1.g00030.1.am.mkhc, Zpz_sc00909.1.g00030.1.sm.mkhc, Zpz_sc02393.1.g00100.1.am.mkhc, Zpz_sc01977.1.g00050.1.sm.mk, Zpz_sc01771.1.g00050.1.sm.mkhc, Zpz_sc00991.1.g00010.1.am.mk, Zpz_sc00652.1.g00330.1.am.mk, Zpz_sc01008.1.g00110.1.am.mk, Zpz_sc05196.1.g00010.1.sm.mkhc, Zpz_sc00358.1.g00160.1.sm.mkhc, Zpz_sc00410.1.g00280.1.sm.mkhc,
Zpz_sc03378.1.g00060.1.sm.mk, Zpz_sc00121.1.g00540.1.am.mk, Zpz_sc03298.1.g00020.1.am.mk, Zpz_sc01408.1.g00130.1.am.mk, Zpz_sc00269.1.g00350.1.sm.mk, Zpz_sc00802.1.g00230.1.sm.mkhc, Zpz_sc01271.1.g00070.1.sm.mkhc, Zpz_sc02372.1.g00140.1.am.mk, Zpz_sc00245.1.g00200.1.sm.mk, Zpz_sc00146.1.g00410.1.sm.mkhc, Zpz_sc02012.1.g00020.1.sm.mkhc, Zpz_sc00998.1.g00210.1.am.mk, Zpz_sc01523.1.g00070.1.sm.mk, Zpz_sc03270.1.g00030.1.sm.mk, Zpz_sc00586.1.g00250.1.sm.mk, Zpz_sc00042.1.g00280.1.sm.mk, Zpz_sc03788.1.g00030.1.am.mk, Zpz_sc01847.1.g00150.1.am.mk, Zpz_sc03625.1.g00030.1.am.mk, Zpz_sc00856.1.g00150.1.sm.mkhc, Zpz_sc00601.1.g00100.1.am.mk, Zpz_sc04202.1.g00010.1.am.mk, Zpz_sc01067.1.g00070.1.sm.mk, Zpz_sc00088.1.g00350.1.am.mk, Zpz_sc01389.1.g00060.1.sm.mk,
Zpz_sc00309.1.g00060.1.sm.mkhc, Zpz_sc01708.1.g00030.1.am.mk, Zpz_sc00703.1.g00210.1.am.mk, Zpz_sc00783.1.g00030.1.sm.mk, Zpz_sc00277.1.g00140.1.am.mkhc, Zpz_sc01202.1.g00150.1.am.mk, Zpz_sc00955.1.g00010.1.sm.mk, Zpz_sc00077.1.g00020.1.sm.mkhc, Zpz_sc01106.1.g00100.1.sm.mk, Zpz_sc00091.1.g00590.1.am.mkhc, Zpz_sc03548.1.g00030.1.sm.mkhc, Zpz_sc02102.1.g00070.1.sm.mkhc, Zpz_sc00177.1.g00010.1.am.mk, Zpz_sc00007.1.g01450.1.sm.mkhc, Zpz_sc00140.1.g00620.1.am.mkhc, Zpz_sc02137.1.g00120.1.am.mk, Zpz_sc00150.1.g00460.1.am.mk, Zpz_sc02237.1.g00050.1.am.mk, Zpz_sc03207.1.g00060.1.am.mkhc, Zpz_sc00707.1.g00110.1.am.mk, Zpz_sc00055.1.g00240.1.am.mkhc, Zpz_sc00047.1.g00640.1.sm.mkhc, Zpz_sc00615.1.g00030.1.sm.mkhc, Zpz_sc00883.1.g00180.1.sm.mkhc, Zpz_sc00157.1.g00560.1.sm.mkhc,
Zpz_sc00781.1.g00010.1.am.mk, Zpz_sc00027.1.g00320.1.am.mkhc, Zpz_sc00986.1.g00130.1.sm.mkhc, Zpz_sc00907.1.g00250.1.sm.mkhc, Zpz_sc06868.1.g00010.1.sm.mkhc, Zpz_sc01305.1.g00070.1.am.mkhc, Zpz_sc00007.1.g01590.1.sm.mk, Zpz_sc01312.1.g00110.1.am.mk, Zpz_sc02213.1.g00120.1.sm.mkhc, Zpz_sc00309.1.g00180.1.am.mk, Zpz_sc00765.1.g00190.1.sm.mk, Zpz_sc00353.1.g00160.1.am.mk, Zpz_sc00187.1.g00510.1.am.mk, Zpz_sc01285.1.g00080.1.am.mk, Zpz_sc04330.1.g00050.1.am.mk, Zpz_sc00782.1.g00280.1.am.mk, Zpz_sc00391.1.g00410.1.sm.mk, Zpz_sc00916.1.g00120.1.am.mkhc, Zpz_sc00150.1.g00300.1.sm.mkhc, Zpz_sc00124.1.g00500.1.sm.mk, Zpz_sc00425.1.g00130.1.sm.mk, Zpz_sc00658.1.g00190.1.am.mk, Zpz_sc02804.1.g00160.1.sm.mkhc, Zpz_sc01339.1.g00030.1.sm.mkhc, Zpz_sc03853.1.g00030.1.am.mk,
Zpz_sc00817.1.g00280.1.sm.mk, Zpz_sc04307.1.g00020.1.am.mk, Zpz_sc00764.1.g00110.1.sm.mk, Zpz_sc00155.1.g00550.1.sm.mk, Zpz_sc01894.1.g00030.1.sm.mk, Zpz_sc02891.1.g00040.1.am.mk, Zpz_sc00155.1.g00570.1.sm.mk, Zpz_sc01352.1.g00060.1.am.mk, Zpz_sc00201.1.g00150.1.sm.mkhc, Zpz_sc02399.1.g00030.1.am.mk, Zpz_sc01990.1.g00020.1.am.mk, Zpz_sc01310.1.g00030.1.sm.mkhc, Zpz_sc00877.1.g00110.1.am.mk, Zpz_sc01847.1.g00100.1.am.mk, Zpz_sc00410.1.g00230.1.sm.mk, Zpz_sc00896.1.g00040.1.am.mk, Zpz_sc02354.1.g00020.1.sm.mk, Zpz_sc00266.1.g00110.1.am.mk, Zpz_sc00208.1.g00270.1.sm.mkhc, Zpz_sc04054.1.g00010.1.am.mk, Zpz_sc00960.1.g00020.1.am.mk, Zpz_sc00532.1.g00130.1.am.mk, Zpz_sc02712.1.g00100.1.am.mk, Zpz_sc00063.1.g00310.1.am.mk, Zpz_sc01553.1.g00110.1.am.mk,
Zpz_sc00029.1.g00590.1.sm.mkhc, Zpz_sc02316.1.g00110.1.am.mk, Zpz_sc00875.1.g00020.1.am.mk, Zpz_sc00780.1.g00190.1.sm.mk, Zpz_sc00366.1.g00150.1.sm.mk, Zpz_sc03187.1.g00020.1.sm.mkhc, Zpz_sc01370.1.g00090.1.sm.mkhc, Zpz_sc06142.1.g00010.1.am.mk, Zpz_sc00712.1.g00220.1.sm.mkhc, Zpz_sc01064.1.g00220.1.sm.mk, Zpz_sc01212.1.g00230.1.am.mk, Zpz_sc00420.1.g00090.1.sm.mk, Zpz_sc00003.1.g01360.1.sm.mkhc, Zpz_sc00196.1.g00220.1.sm.mkhc, Zpz_sc00149.1.g00520.1.sm.mkhc, Zpz_sc00090.1.g00640.1.sm.mkhc, Zpz_sc02302.1.g00090.1.sm.mk, Zpz_sc00382.1.g00090.1.sm.mkhc, Zpz_sc00093.1.g00010.1.am.mk, Zpz_sc04255.1.g00030.1.am.mk, Zpz_sc01368.1.g00210.1.sm.mkhc, Zpz_sc00417.1.g00160.1.sm.mkhc, Zpz_sc00063.1.g00470.1.sm.mkhc, Zpz_sc00015.1.g00720.1.sm.mkhc, Zpz_sc00212.1.g00120.1.am.mk,
Zpz_sc00885.1.g00120.1.am.mk, Zpz_sc00368.1.g00270.1.am.mk, Zpz_sc00197.1.g00420.1.sm.mk, Zpz_sc00158.1.g00010.1.sm.mk, Zpz_sc02789.1.g00030.1.am.mk, Zpz_sc01370.1.g00080.1.sm.mkhc, Zpz_sc02865.1.g00070.1.am.mk, Zpz_sc02082.1.g00070.1.sm.mk, Zpz_sc00017.1.g01420.1.am.mkhc, Zpz_sc01438.1.g00100.1.am.mk, Zpz_sc02328.1.g00020.1.am.mk, Zpz_sc10476.1.g00010.1.am.mk, Zpz_sc01248.1.g00020.1.sm.mk, Zpz_sc00680.1.g00100.1.am.mk, Zpz_sc03084.1.g00020.1.sm.mkhc, Zpz_sc06186.1.g00010.1.am.mk, Zpz_sc00196.1.g00400.1.am.mk, Zpz_sc01221.1.g00070.1.sm.mk, Zpz_sc00088.1.g00390.1.am.mkhc, Zpz_sc02234.1.g00030.1.sm.mkhc, Zpz_sc00713.1.g00110.1.am.mk, Zpz_sc00015.1.g00340.1.sm.mkhc, Zpz_sc00196.1.g00330.1.am.mk, Zpz_sc02482.1.g00050.1.sm.mkhc, Zpz_sc00115.1.g00230.1.am.mk,
Zpz_sc02891.1.g00100.1.am.mkhc, Zpz_sc00393.1.g00100.1.sm.mk, Zpz_sc01272.1.g00150.1.sm.mkhc, Zpz_sc02774.1.g00010.1.am.mk, Zpz_sc02186.1.g00030.1.sm.mk, Zpz_sc03638.1.g00030.1.sm.mkhc, Zpz_sc00760.1.g00030.1.am.mk, Zpz_sc00992.1.g00040.1.sm.mkhc, Zpz_sc03879.1.g00040.1.am.mk, Zpz_sc02126.1.g00090.1.sm.mk, Zpz_sc02686.1.g00080.1.sm.mkhc, Zpz_sc00831.1.g00260.1.sm.mkhc, Zpz_sc00026.1.g00630.1.sm.mk, Zpz_sc03561.1.g00090.1.sm.mk, Zpz_sc03689.1.g00070.1.sm.mkhc, Zpz_sc04136.1.g00050.1.am.mk, Zpz_sc05488.1.g00020.1.am.mk, Zpz_sc00109.1.g00410.1.am.mk, Zpz_sc00561.1.g00020.1.am.mk, Zpz_sc01945.1.g00020.1.sm.mkhc, Zpz_sc00372.1.g00170.1.sm.mkhc, Zpz_sc00539.1.g00330.1.am.mk, Zpz_sc04489.1.g00040.1.sm.mk, Zpz_sc01655.1.g00060.1.sm.mkhc, Zpz_sc00013.1.g00260.1.am.mk,
Zpz_sc00389.1.g00210.1.am.mk, Zpz_sc00180.1.g00060.1.sm.mkhc, Zpz_sc01224.1.g00160.1.am.mk, Zpz_sc00200.1.g00030.1.sm.mkhc, Zpz_sc00392.1.g00150.1.am.mk, Zpz_sc00885.1.g00140.1.am.mk, Zpz_sc00259.1.g00530.1.sm.mkhc, Zpz_sc00259.1.g00080.1.sm.mk, Zpz_sc01521.1.g00050.1.sm.mkhc, Zpz_sc02260.1.g00050.1.am.mk, Zpz_sc00240.1.g00010.1.am.mk, Zpz_sc01621.1.g00030.1.sm.mk, Zpz_sc01516.1.g00200.1.sm.mkhc, Zpz_sc00011.1.g00340.1.sm.mkhc, Zpz_sc00123.1.g00300.1.am.mk, Zpz_sc01054.1.g00060.1.am.mkhc, Zpz_sc03106.1.g00010.1.am.mk, Zpz_sc03363.1.g00050.1.sm.mk, Zpz_sc00365.1.g00160.1.sm.mkhc, Zpz_sc03511.1.g00050.1.sm.mk, Zpz_sc03693.1.g00010.1.sm.mkhc, Zpz_sc00592.1.g00060.1.sm.mk, Zpz_sc01360.1.g00030.1.am.mkhc, Zpz_sc03634.1.g00070.1.am.mk, Zpz_sc01103.1.g00080.1.sm.mkhc,
Zpz_sc00764.1.g00060.1.sm.mk, Zpz_sc02904.1.g00060.1.es.mkhc, Zpz_sc01072.1.g00060.1.sm.mkhc, Zpz_sc00021.1.g00310.1.sm.mkhc, Zpz_sc00304.1.g00240.1.sm.mk, Zpz_sc00007.1.g00840.1.sm.mk, Zpz_sc01013.1.g00150.1.am.mk, Zpz_sc00021.1.g00080.1.sm.mkhc, Zpz_sc00573.1.g00070.1.sm.mk, Zpz_sc04146.1.g00050.1.am.mk, Zpz_sc01535.1.g00080.1.sm.mkhc, Zpz_sc00365.1.g00220.1.am.mkhc, Zpz_sc01313.1.g00110.1.am.mk, Zpz_sc03897.1.g00080.1.sm.mk, Zpz_sc00234.1.g00320.1.sm.mkhc, Zpz_sc02611.1.g00100.1.am.mk, Zpz_sc02037.1.g00010.1.sm.mk, Zpz_sc03885.1.g00010.1.sm.mkhc, Zpz_sc03305.1.g00060.1.am.mk, Zpz_sc01528.1.g00020.1.sm.mkhc, Zpz_sc00060.1.g00640.1.sm.mkhc, Zpz_sc00553.1.g00130.1.am.mk, Zpz_sc03360.1.g00080.1.am.mk, Zpz_sc01352.1.g00030.1.sm.mkhc, Zpz_sc00168.1.g00690.1.sm.mkhc,
Zpz_sc00338.1.g00350.1.am.mkhc, Zpz_sc00007.1.g01560.1.sm.mkhc, Zpz_sc08371.1.g00010.1.am.mk, Zpz_sc00120.1.g00780.1.sm.mk, Zpz_sc05237.1.g00010.1.sm.mkhc, Zpz_sc01323.1.g00030.1.sm.mk, Zpz_sc00714.1.g00010.1.am.mkhc, Zpz_sc02923.1.g00030.1.am.mk, Zpz_sc00487.1.g00070.1.am.mk, Zpz_sc00562.1.g00100.1.am.mk, Zpz_sc01287.1.g00190.1.am.mk, Zpz_sc00021.1.g00530.1.am.mk, Zpz_sc01247.1.g00140.1.sm.mkhc, Zpz_sc02020.1.g00010.1.sm.mkhc, Zpz_sc02099.1.g00070.1.am.mk, Zpz_sc01337.1.g00140.1.am.mk, Zpz_sc00069.1.g00070.1.am.mkhc, Zpz_sc01720.1.g00130.1.sm.mkhc, Zpz_sc01707.1.g00130.1.am.mk, Zpz_sc02298.1.g00060.1.am.mk, Zpz_sc02641.1.g00020.1.am.mk, Zpz_sc00647.1.g00040.1.sm.mk, Zpz_sc00137.1.g00380.1.sm.mk, Zpz_sc01775.1.g00010.1.am.mk, Zpz_sc00050.1.g00450.1.sm.mk,
Zpz_sc06043.1.g00020.1.am.mk, Zpz_sc02924.1.g00050.1.sm.mk, Zpz_sc00418.1.g00040.1.sm.mkhc, Zpz_sc01221.1.g00120.1.am.mk, Zpz_sc02071.1.g00080.1.am.mkhc, Zpz_sc00188.1.g00420.1.am.mk, Zpz_sc01036.1.g00010.1.sm.mk, Zpz_sc05192.1.g00010.1.sm.mk, Zpz_sc00187.1.g00350.1.sm.mk, Zpz_sc01759.1.g00030.1.sm.mkhc, Zpz_sc00773.1.g00150.1.sm.mkhc, Zpz_sc00811.1.g00220.1.sm.mkhc, Zpz_sc03252.1.g00010.1.am.mk, Zpz_sc04315.1.g00010.1.sm.mkhc, Zpz_sc02730.1.g00090.1.am.mk, Zpz_sc00523.1.g00010.1.sm.mk, Zpz_sc01338.1.g00030.1.sm.mkhc, Zpz_sc01397.1.g00080.1.am.mkhc, Zpz_sc01418.1.g00050.1.sm.mkhc, Zpz_sc00978.1.g00080.1.sm.mk, Zpz_sc03673.1.g00020.1.am.mk, Zpz_sc00992.1.g00010.1.am.mk, Zpz_sc01132.1.g00080.1.sm.mk, Zpz_sc01441.1.g00050.1.sm.mkhc, Zpz_sc00692.1.g00090.1.sm.mk,
Zpz_sc04824.1.g00030.1.am.mk, Zpz_sc00901.1.g00050.1.sm.mkhc, Zpz_sc00628.1.g00060.1.am.mk, Zpz_sc00062.1.g00710.1.sm.mkhc, Zpz_sc00379.1.g00010.1.sm.mkhc, Zpz_sc00004.1.g00240.1.sm.mkhc, Zpz_sc03266.1.g00060.1.am.mk, Zpz_sc01413.1.g00150.1.sm.mkhc, Zpz_sc00276.1.g00170.1.am.mk, Zpz_sc00889.1.g00310.1.sm.mkhc, Zpz_sc02018.1.g00030.1.am.mk, Zpz_sc00001.1.g03360.1.am.mk, Zpz_sc03555.1.g00080.1.sm.mk, Zpz_sc00935.1.g00010.1.am.mk, Zpz_sc00885.1.g00090.1.sm.mkhc, Zpz_sc02102.1.g00100.1.sm.mkhc, Zpz_sc00480.1.g00150.1.am.mk, Zpz_sc00171.1.g00420.1.am.mk, Zpz_sc00978.1.g00060.1.am.mk, Zpz_sc01581.1.g00210.1.sm.mk, Zpz_sc00414.1.g00090.1.sm.mkhc, Zpz_sc00039.1.g00170.1.sm.mk, Zpz_sc00425.1.g00250.1.sm.mk, Zpz_sc00385.1.g00430.1.am.mk, Zpz_sc03694.1.g00030.1.sm.mkhc,
Zpz_sc03191.1.g00050.1.sm.mkhc, Zpz_sc02763.1.g00040.1.sm.mk, Zpz_sc02877.1.g00010.1.am.mk, Zpz_sc02824.1.g00070.1.sm.mkhc, Zpz_sc00194.1.g00460.1.am.mk, Zpz_sc01416.1.g00130.1.am.mk, Zpz_sc06303.1.g00020.1.am.mkhc, Zpz_sc00039.1.g00590.1.sm.mk, Zpz_sc00251.1.g00210.1.sm.mkhc, Zpz_sc00559.1.g00300.1.am.mk, Zpz_sc03564.1.g00030.1.sm.mkhc, Zpz_sc01381.1.g00230.1.am.mk, Zpz_sc00285.1.g00070.1.am.mk, Zpz_sc01020.1.g00080.1.am.mk, Zpz_sc04970.1.g00030.1.sm.mk, Zpz_sc00055.1.g00760.1.am.mk, Zpz_sc01396.1.g00100.1.sm.mk, Zpz_sc04062.1.g00010.1.sm.mkhc, Zpz_sc02445.1.g00050.1.sm.mk, Zpz_sc01470.1.g00120.1.sm.mkhc, Zpz_sc00576.1.g00100.1.sm.mk, Zpz_sc01295.1.g00070.1.am.mk, Zpz_sc00121.1.g00140.1.am.mk, Zpz_sc04088.1.g00030.1.am.mk, Zpz_sc00004.1.g01590.1.am.mk,
Zpz_sc00856.1.g00260.1.am.mk, Zpz_sc02998.1.g00050.1.am.mk, Zpz_sc00414.1.g00020.1.sm.mkhc, Zpz_sc02084.1.g00040.1.sm.mkhc, Zpz_sc00172.1.g00320.1.sm.mkhc, Zpz_sc00564.1.g00190.1.sm.mkhc, Zpz_sc00309.1.g00220.1.sm.mkhc, Zpz_sc01435.1.g00030.1.sm.mkhc, Zpz_sc00047.1.g00630.1.am.mk, Zpz_sc03217.1.g00040.1.am.mk, Zpz_sc00053.1.g00590.1.sm.mkhc, Zpz_sc01198.1.g00130.1.am.mk, Zpz_sc03171.1.g00040.1.sm.mk, Zpz_sc01496.1.g00080.1.sm.mkhc, Zpz_sc00496.1.g00140.1.sm.mkhc, Zpz_sc03845.1.g00010.1.am.mk, Zpz_sc00210.1.g00070.1.sm.mk, Zpz_sc02546.1.g00050.1.am.mk, Zpz_sc00087.1.g00240.1.sm.mk, Zpz_sc00482.1.g00090.1.sm.mk, Zpz_sc00899.1.g00140.1.sm.mkhc, Zpz_sc05487.1.g00010.1.am.mk, Zpz_sc00002.1.g01590.1.sm.mkhc, Zpz_sc00232.1.g00480.1.sm.mkhc, Zpz_sc00977.1.g00120.1.sm.mk,
Zpz_sc03372.1.g00070.1.sm.mkhc, Zpz_sc00730.1.g00230.1.sm.mk, Zpz_sc03116.1.g00060.1.am.mk, Zpz_sc01318.1.g00090.1.sm.mk, Zpz_sc01201.1.g00140.1.sm.mk, Zpz_sc00290.1.g00110.1.am.mk, Zpz_sc00149.1.g00270.1.sm.mk, Zpz_sc00838.1.g00120.1.am.mk, Zpz_sc01241.1.g00260.1.am.mk, Zpz_sc00897.1.g00100.1.sm.mk, Zpz_sc05408.1.g00020.1.am.mk, Zpz_sc01485.1.g00020.1.am.mk, Zpz_sc00142.1.g00560.1.sm.mk, Zpz_sc01047.1.g00210.1.sm.mk, Zpz_sc01239.1.g00070.1.am.mkhc, Zpz_sc00187.1.g00190.1.sm.mk, Zpz_sc04679.1.g00010.1.sm.mk, Zpz_sc04481.1.g00040.1.sm.mkhc, Zpz_sc03573.1.g00020.1.am.mk, Zpz_sc03884.1.g00030.1.sm.mkhc, Zpz_sc01745.1.g00150.1.am.mkhc, Zpz_sc03533.1.g00050.1.sm.mkhc, Zpz_sc00322.1.g00060.1.sm.mk, Zpz_sc00470.1.g00070.1.am.mk, Zpz_sc00127.1.g00480.1.sm.mkhc,
Zpz_sc05273.1.g00010.1.am.mk, Zpz_sc01602.1.g00090.1.sm.mkhc, Zpz_sc00034.1.g00040.1.sm.mk, Zpz_sc01539.1.g00020.1.sm.mkhc, Zpz_sc00892.1.g00090.1.sm.mkhc, Zpz_sc00462.1.g00010.1.am.mk, Zpz_sc03197.1.g00030.1.am.mk, Zpz_sc03786.1.g00060.1.am.mk, Zpz_sc01145.1.g00120.1.sm.mkhc, Zpz_sc04586.1.g00010.1.sm.mk, Zpz_sc02633.1.g00070.1.am.mk, Zpz_sc02934.1.g00090.1.am.mkhc, Zpz_sc02509.1.g00110.1.am.mk, Zpz_sc01105.1.g00100.1.sm.mk, Zpz_sc00374.1.g00020.1.sm.mkhc, Zpz_sc06162.1.g00020.1.am.mk, Zpz_sc00670.1.g00130.1.sm.mkhc, Zpz_sc01094.1.g00090.1.am.mk, Zpz_sc01107.1.g00100.1.sm.mk, Zpz_sc00411.1.g00090.1.am.mk, Zpz_sc01276.1.g00040.1.sm.mkhc, Zpz_sc00583.1.g00090.1.am.mk, Zpz_sc01466.1.g00060.1.am.mk, Zpz_sc00897.1.g00110.1.sm.mkhc, Zpz_sc00283.1.g00240.1.sm.mk,
Zpz_sc01430.1.g00120.1.am.mk, Zpz_sc01537.1.g00030.1.sm.mkhc, Zpz_sc01379.1.g00080.1.sm.mkhc, Zpz_sc00549.1.g00110.1.am.mk, Zpz_sc03195.1.g00010.1.sm.mk, Zpz_sc01559.1.g00080.1.am.mk, Zpz_sc04016.1.g00020.1.sm.mk, Zpz_sc00497.1.g00280.1.sm.mk, Zpz_sc00652.1.g00070.1.sm.mk, Zpz_sc00220.1.g00320.1.sm.mk, Zpz_sc10743.1.g00010.1.am.mk, Zpz_sc01333.1.g00030.1.es.mkhc, Zpz_sc02457.1.g00080.1.am.mk, Zpz_sc05533.1.g00010.1.sm.mkhc, Zpz_sc01710.1.g00100.1.am.mk, Zpz_sc01028.1.g00130.1.sm.mkhc, Zpz_sc04450.1.g00010.1.sm.mk, Zpz_sc04785.1.g00010.1.sm.mkhc, Zpz_sc00527.1.g00170.1.sm.mkhc, Zpz_sc00140.1.g00170.1.am.mk, Zpz_sc06025.1.g00010.1.am.mk, Zpz_sc03449.1.g00060.1.am.mk, Zpz_sc01041.1.g00190.1.am.mk, Zpz_sc05949.1.g00020.1.sm.mk, Zpz_sc02743.1.g00060.1.sm.mk,
Zpz_sc04108.1.g00020.1.sm.mk, Zpz_sc03932.1.g00040.1.am.mk, Zpz_sc00002.1.g00770.1.am.mk, Zpz_sc00738.1.g00180.1.am.mk, Zpz_sc00352.1.g00080.1.am.mk, Zpz_sc00554.1.g00310.1.sm.mkhc, Zpz_sc00721.1.g00300.1.sm.mk, Zpz_sc02270.1.g00050.1.am.mk, Zpz_sc00273.1.g00020.1.am.mk, Zpz_sc01072.1.g00270.1.am.mk, Zpz_sc00096.1.g00210.1.sm.mk, Zpz_sc01103.1.g00160.1.am.mk, Zpz_sc00161.1.g00290.1.sm.mk, Zpz_sc00161.1.g00470.1.sm.mkhc, Zpz_sc02291.1.g00050.1.sm.mk, Zpz_sc04813.1.g00040.1.sm.mkhc, Zpz_sc02928.1.g00030.1.am.mk, Zpz_sc00091.1.g00700.1.sm.mk, Zpz_sc03738.1.g00070.1.am.mk, Zpz_sc06411.1.g00010.1.sm.mkhc, Zpz_sc00201.1.g00080.1.am.mk, Zpz_sc00685.1.g00110.1.am.mk, Zpz_sc02757.1.g00030.1.sm.mk, Zpz_sc00290.1.g00090.1.am.mk, Zpz_sc00275.1.g00390.1.am.mk,
Zpz_sc00194.1.g00130.1.sm.mkhc, Zpz_sc00720.1.g00090.1.sm.mk, Zpz_sc00998.1.g00290.1.sm.mkhc, Zpz_sc01607.1.g00200.1.sm.mkhc, Zpz_sc01645.1.g00040.1.am.mk, Zpz_sc00911.1.g00060.1.sm.mkhc, Zpz_sc00117.1.g00170.1.am.mk, Zpz_sc01871.1.g00140.1.am.mk, Zpz_sc01752.1.g00080.1.sm.mk, Zpz_sc01319.1.g00040.1.am.mkhc, Zpz_sc01067.1.g00100.1.sm.mk, Zpz_sc01098.1.g00050.1.am.mk, Zpz_sc00411.1.g00070.1.am.mkhc, Zpz_sc00843.1.g00240.1.am.mkhc, Zpz_sc00779.1.g00090.1.am.mkhc, Zpz_sc00338.1.g00090.1.sm.mkhc, Zpz_sc01926.1.g00060.1.am.mk, Zpz_sc00845.1.g00140.1.sm.mk, Zpz_sc00148.1.g00230.1.am.mkhc, Zpz_sc02889.1.g00040.1.sm.mk, Zpz_sc00099.1.g00280.1.sm.mkhc, Zpz_sc00134.1.g00740.1.am.mk, Zpz_sc03148.1.g00030.1.sm.mkhc, Zpz_sc00432.1.g00020.1.sm.mk, Zpz_sc02047.1.g00030.1.sm.mkhc,
Zpz_sc00907.1.g00110.1.sm.mkhc, Zpz_sc02649.1.g00070.1.sm.mk, Zpz_sc00005.1.g00150.1.sm.mk, Zpz_sc00015.1.g00970.1.am.mk, Zpz_sc00829.1.g00110.1.sm.mkhc, Zpz_sc01707.1.g00150.1.am.mkhc, Zpz_sc00109.1.g00150.1.sm.mk, Zpz_sc01048.1.g00120.1.am.mk, Zpz_sc00706.1.g00190.1.sm.mkhc, Zpz_sc00153.1.g00160.1.sm.mk, Zpz_sc00002.1.g00740.1.am.mk, Zpz_sc00596.1.g00300.1.am.mk, Zpz_sc00438.1.g00380.1.sm.mkhc, Zpz_sc00621.1.g00150.1.am.mk, Zpz_sc04469.1.g00020.1.am.mk, Zpz_sc01215.1.g00120.1.am.mk, Zpz_sc00859.1.g00170.1.sm.mkhc, Zpz_sc00531.1.g00040.1.am.mk, Zpz_sc02052.1.g00010.1.am.mk, Zpz_sc00148.1.g00600.1.am.mk, Zpz_sc00103.1.g00500.1.am.mk, Zpz_sc03355.1.g00030.1.sm.mkhc, Zpz_sc00831.1.g00250.1.sm.mk, Zpz_sc00440.1.g00090.1.am.mk, Zpz_sc01607.1.g00140.1.sm.mkhc,
Zpz_sc00183.1.g00180.1.sm.mkhc, Zpz_sc01699.1.g00080.1.sm.mkhc, Zpz_sc00034.1.g00130.1.sm.mk, Zpz_sc00042.1.g00150.1.am.mk, Zpz_sc00035.1.g00400.1.am.mk, Zpz_sc00097.1.g00520.1.am.mk, Zpz_sc01108.1.g00160.1.am.mk, Zpz_sc01373.1.g00090.1.sm.mkhc, Zpz_sc00058.1.g00700.1.sm.mkhc, Zpz_sc00032.1.g00340.1.am.mk, Zpz_sc04689.1.g00010.1.sm.mkhc, Zpz_sc02012.1.g00170.1.sm.mkhc, Zpz_sc00181.1.g00450.1.sm.mk, Zpz_sc00001.1.g00530.1.sm.mkhc, Zpz_sc04192.1.g00030.1.am.mk, Zpz_sc00029.1.g00130.1.am.mk, Zpz_sc00656.1.g00050.1.sm.mk, Zpz_sc00016.1.g00470.1.am.mk, Zpz_sc00011.1.g00370.1.sm.mkhc, Zpz_sc00380.1.g00140.1.am.mk, Zpz_sc00356.1.g00450.1.sm.mkhc, Zpz_sc00034.1.g00780.1.sm.mk, Zpz_sc00645.1.g00340.1.am.mk, Zpz_sc00139.1.g00030.1.sm.mkhc, Zpz_sc01676.1.g00070.1.am.mk,
Zpz_sc00303.1.g00150.1.am.mk, Zpz_sc00101.1.g00240.1.am.mk, Zpz_sc00300.1.g00030.1.sm.mkhc, Zpz_sc01441.1.g00060.1.sm.mk, Zpz_sc01033.1.g00170.1.am.mk, Zpz_sc01907.1.g00040.1.am.mk, Zpz_sc01539.1.g00070.1.sm.mkhc, Zpz_sc01296.1.g00240.1.es.mkhc, Zpz_sc01330.1.g00200.1.am.mk, Zpz_sc02556.1.g00060.1.sm.mkhc, Zpz_sc01270.1.g00040.1.sm.mkhc, Zpz_sc00695.1.g00240.1.am.mk, Zpz_sc00443.1.g00160.1.sm.mkhc, Zpz_sc00134.1.g00330.1.am.mkhc, Zpz_sc00062.1.g00090.1.am.mk, Zpz_sc04913.1.g00010.1.am.mk, Zpz_sc01305.1.g00200.1.am.mk, Zpz_sc00352.1.g00160.1.sm.mk, Zpz_sc00264.1.g00080.1.am.mk, Zpz_sc01932.1.g00030.1.sm.mk, Zpz_sc00109.1.g00240.1.am.mk, Zpz_sc00740.1.g00280.1.sm.mkhc, Zpz_sc00979.1.g00120.1.am.mk, Zpz_sc00783.1.g00190.1.am.mkhc, Zpz_sc01647.1.g00170.1.sm.mk,
Zpz_sc00357.1.g00060.1.am.mk, Zpz_sc01217.1.g00090.1.am.mk, Zpz_sc00035.1.g00810.1.am.mk, Zpz_sc01981.1.g00010.1.am.mk, Zpz_sc00115.1.g00180.1.am.mk, Zpz_sc00636.1.g00070.1.sm.mk, Zpz_sc00654.1.g00080.1.sm.mk, Zpz_sc00060.1.g00800.1.am.mk, Zpz_sc00227.1.g00240.1.sm.mkhc, Zpz_sc03241.1.g00050.1.am.mk, Zpz_sc01850.1.g00130.1.sm.mkhc, Zpz_sc02077.1.g00090.1.am.mk, Zpz_sc03893.1.g00010.1.am.mk, Zpz_sc00563.1.g00170.1.am.mk, Zpz_sc02610.1.g00110.1.sm.mkhc, Zpz_sc03377.1.g00030.1.am.mk, Zpz_sc00513.1.g00020.1.sm.mk, Zpz_sc02185.1.g00040.1.sm.mkhc, Zpz_sc08211.1.g00010.1.am.mk, Zpz_sc07779.1.g00010.1.sm.mk, Zpz_sc00017.1.g00410.1.sm.mk, Zpz_sc00097.1.g00420.1.sm.mk, Zpz_sc00276.1.g00050.1.am.mk, Zpz_sc00279.1.g00270.1.am.mk, Zpz_sc04105.1.g00010.1.am.mk,
Zpz_sc00022.1.g00710.1.am.mk, Zpz_sc01322.1.g00100.1.am.mk, Zpz_sc03415.1.g00040.1.am.mk, Zpz_sc03545.1.g00060.1.sm.mkhc, Zpz_sc01954.1.g00070.1.am.mkhc, Zpz_sc04331.1.g00020.1.sm.mkhc, Zpz_sc02865.1.g00080.1.sm.mkhc, Zpz_sc00197.1.g00130.1.sm.mkhc, Zpz_sc01572.1.g00150.1.am.mk, Zpz_sc00017.1.g00490.1.am.mk, Zpz_sc02409.1.g00130.1.am.mk, Zpz_sc00182.1.g00110.1.sm.mk, Zpz_sc00366.1.g00270.1.sm.mk, Zpz_sc01384.1.g00180.1.sm.mk, Zpz_sc00142.1.g00550.1.sm.mkhc, Zpz_sc00045.1.g00560.1.am.mk, Zpz_sc00020.1.g00780.1.sm.mkhc, Zpz_sc02210.1.g00070.1.sm.mkhc, Zpz_sc01577.1.g00090.1.am.mkhc, Zpz_sc01887.1.g00090.1.sm.mk, Zpz_sc00987.1.g00120.1.sm.mkhc, Zpz_sc00339.1.g00090.1.am.mk, Zpz_sc00040.1.g00520.1.am.mk, Zpz_sc00208.1.g00110.1.sm.mk, Zpz_sc01318.1.g00110.1.am.mk,
Zpz_sc00034.1.g00570.1.am.mk, Zpz_sc00517.1.g00130.1.am.mk, Zpz_sc00192.1.g00210.1.sm.mk, Zpz_sc00699.1.g00140.1.am.mk, Zpz_sc01382.1.g00070.1.sm.mk, Zpz_sc00146.1.g00270.1.am.mk, Zpz_sc02369.1.g00050.1.am.mkhc, Zpz_sc08964.1.g00010.1.sm.mk, Zpz_sc05974.1.g00010.1.am.mk, Zpz_sc03057.1.g00020.1.sm.mkhc, Zpz_sc01437.1.g00030.1.am.mk, Zpz_sc00887.1.g00110.1.sm.mk, Zpz_sc00999.1.g00110.1.sm.mkhc, Zpz_sc00939.1.g00250.1.am.mk, Zpz_sc02133.1.g00100.1.sm.mkhc, Zpz_sc00159.1.g00060.1.am.mk, Zpz_sc02358.1.g00040.1.am.mk, Zpz_sc00444.1.g00130.1.sm.mk, Zpz_sc00560.1.g00170.1.am.mk, Zpz_sc01577.1.g00150.1.sm.mk, Zpz_sc03656.1.g00020.1.am.mk, Zpz_sc00622.1.g00150.1.sm.mkhc, Zpz_sc01809.1.g00150.1.sm.mk, Zpz_sc00314.1.g00320.1.sm.mkhc, Zpz_sc01203.1.g00130.1.sm.mk
